Pathway: N-Glycan biosynthesis - Sporothrix schenckii
KEGG pathway ssck00510
Organism: Sporothrix schenckii (Eukaryotes > Fungi > Ascomycetes > Sordariomycetes)
Derived from the reference map by orthology, which does not show that the pathway is active here.
Class: Metabolism > Glycan biosynthesis and metabolism

N-glycans or asparagine-linked glycans are major constituents of glycoproteins in eukaryotes. N-glycans are covalently attached to asparagine with the consensus sequence of Asn-X-Ser/Thr by an N-glycosidic bond, GlcNAc b1- Asn. Biosynthesis of N-glycans begins on the cytoplasmic face of the ER membrane with the transferase reaction of UDP-GlcNAc and the lipid-like precursor P-Dol (dolichol phosphate) to generate GlcNAc a1- PP-Dol. After sequential addition of monosaccharides by ALG glycosyltransferases, the N-glycan precursor is attached by the OST (oligosaccharyltransferase) complex to the polypeptide chain that is being synthesized and translocated through the ER membrane. The protein-bound N-glycan precursor is subsequently trimmed, extended, and modified in the ER and Golgi by a complex series of reactions catalyzed by membrane-bound glycosidases and glycosyltransferases. N-glycans thus synthesized are classified into three types: high-mannose type, complex type, and hybrid type. Defects in N-glycan biosynthesis lead to a variety of human diseases known as congenital disorders of glycosylation.

## N-glycan precursor biosynthesis (module M00055, complete in this genome)
(1) Dolichyl phosphate => N-Acetyl-D-glucosaminyldiphosphodolichol. UDP-N-acetyl-alpha-D-glucosamine + Dolichyl phosphate <=> UMP + N-Acetyl-D-glucosaminyldiphosphodolichol (R05969, EC 2.7.8.15). Catalysed by UDP-N-acetylglucosamine--dolichyl-phosphate N-acetylglucosaminephosphotransferase: SPSK_04245.
(2) N-Acetyl-D-glucosaminyldiphosphodolichol => N,N'-Chitobiosyldiphosphodolichol. UDP-N-acetyl-D-glucosamine + N-Acetyl-D-glucosaminyldiphosphodolichol <=> UDP + N,N'-Chitobiosyldiphosphodolichol (R05970, EC 2.4.1.141). Catalysed by beta-1,4-N-acetylglucosaminyltransferase: SPSK_05538; beta-1,4-N-acetylglucosaminyltransferase: SPSK_04476.
(3) N,N'-Chitobiosyldiphosphodolichol => (GlcNAc)2 (Man)1 (PP-Dol)1. GDP-D-mannose + N,N'-Chitobiosyldiphosphodolichol <=> GDP + G00003 (R05972, EC 2.4.1.142). Catalysed by beta-1,4-mannosyltransferase: SPSK_09170.
(4) (GlcNAc)2 (Man)1 (PP-Dol)1 => (GlcNAc)2 (Man)2 (PP-Dol)1. GDP-D-mannose + G00003 <=> GDP + G00004 (R05973, EC 2.4.1.132). Catalysed by alpha-1,3/alpha-1,6-mannosyltransferase: SPSK_04214.
(5) (GlcNAc)2 (Man)2 (PP-Dol)1 => (GlcNAc)2 (Man)3 (PP-Dol)1. GDP-D-mannose + G00004 <=> GDP + G00005 (R06238, EC 2.4.1.257). Catalysed by alpha-1,3/alpha-1,6-mannosyltransferase: SPSK_04214.
(6) (GlcNAc)2 (Man)3 (PP-Dol)1 => (GlcNAc)2 (Man)4 (PP-Dol)1. G00005 + GDP-D-mannose <=> G10526 + GDP (R06127, EC 2.4.1.131). Catalysed by alpha-1,2-mannosyltransferase: SPSK_01090.
(7) (GlcNAc)2 (Man)4 (PP-Dol)1 => (GlcNAc)2 (Man)5 (PP-Dol)1. G10526 + GDP-D-mannose <=> G00006 + GDP (R06128, EC 2.4.1.131). Catalysed by alpha-1,2-mannosyltransferase: SPSK_01090.
(8) (GlcNAc)2 (Man)5 (PP-Dol)1 => (GlcNAc)2 (Man)6 (PP-Dol)1. Dolichyl phosphate D-mannose + G00006 <=> Dolichyl phosphate + G10595 (R06258, EC 2.4.1.258). Catalysed by alpha-1,3-mannosyltransferase: SPSK_09197.
(9) (GlcNAc)2 (Man)6 (PP-Dol)1 => (GlcNAc)2 (Man)7 (PP-Dol)1. Dolichyl phosphate D-mannose + G10595 <=> Dolichyl phosphate + G10596 (R06259, EC 2.4.1.259). Catalysed by alpha-1,2-mannosyltransferase: SPSK_08850.
(10) (GlcNAc)2 (Man)7 (PP-Dol)1 => (GlcNAc)2 (Man)8 (PP-Dol)1. Dolichyl phosphate D-mannose + G10596 <=> Dolichyl phosphate + G10597 (R06260, EC 2.4.1.260). Catalysed by alpha-1,6-mannosyltransferase: SPSK_08732.
(11) (GlcNAc)2 (Man)8 (PP-Dol)1 => (GlcNAc)2 (Man)9 (PP-Dol)1. Dolichyl phosphate D-mannose + G10597 <=> Dolichyl phosphate + G00007 (R06261, EC 2.4.1.261). Catalysed by alpha-1,2-mannosyltransferase: SPSK_08850.
(12) From the substrate of step 1: Dolichyl phosphate => Dolichyl beta-D-glucosyl phosphate. UDP-glucose + Dolichyl phosphate <=> UDP + Dolichyl beta-D-glucosyl phosphate (R01005, EC 2.4.1.117). Catalysed by dolichyl-phosphate beta-glucosyltransferase: SPSK_03383.
(13) Dolichyl beta-D-glucosyl phosphate + (GlcNAc)2 (Man)9 (PP-Dol)1 => (Glc)1 (GlcNAc)2 (Man)9 (PP-Dol)1. Dolichyl D-glucosyl phosphate + G00007 <=> Dolichyl phosphate + G10598 (R06262, EC 2.4.1.267). Catalysed by alpha-1,3-glucosyltransferase: SPSK_01578.
(14) (Glc)1 (GlcNAc)2 (Man)9 (PP-Dol)1 => (Glc)2 (GlcNAc)2 (Man)9 (PP-Dol)1. Dolichyl D-glucosyl phosphate + G10598 <=> Dolichyl phosphate + G10599 (R06263, EC 2.4.1.265). Catalysed by alpha-1,3-glucosyltransferase: SPSK_07392.
(15) (Glc)2 (GlcNAc)2 (Man)9 (PP-Dol)1 => (Glc)3 (GlcNAc)2 (Man)9 (PP-Dol)1. Dolichyl D-glucosyl phosphate + G10599 <=> Dolichyl phosphate + G00008 (R06264, EC 2.4.1.256). Catalysed by alpha-1,2-glucosyltransferase: SPSK_08598.

## N-glycan precursor trimming (module M00073, complete in this genome)
(1) (Glc)3 (GlcNAc)2 (Man)9 (Asn)1 => (Glc)2 (GlcNAc)2 (Man)9 (Asn)1. H2O + G00009 <=> beta-D-Glucose + G00171 (R05979, EC 3.2.1.106). Catalysed by mannosyl-oligosaccharide glucosidase: SPSK_05967.
(2) (Glc)2 (GlcNAc)2 (Man)9 (Asn)1 => (Glc)1 (GlcNAc)2 (Man)9 (Asn)1. H2O + G00171 <=> D-Glucose + G00010 (R05980, EC 3.2.1.207). Catalysed by mannosyl-oligosaccharide alpha-1,3-glucosidase: SPSK_08459.
(3) (Glc)1 (GlcNAc)2 (Man)9 (Asn)1 => (GlcNAc)2 (Man)9 (Asn)1. H2O + G00010 <=> D-Glucose + G00011 (R05981, EC 3.2.1.207). Catalysed by mannosyl-oligosaccharide alpha-1,3-glucosidase: SPSK_08459.
(4) (GlcNAc)2 (Man)9 (Asn)1 => (GlcNAc)2 (Man)8 (Asn)1. H2O + G00011 <=> D-Mannose + G10694 (R06722, EC 3.2.1.209). Catalysed by endoplasmic reticulum Man9GlcNAc2 1,2-alpha-mannosidase: SPSK_05990.
(5) (GlcNAc)2 (Man)8 (Asn)1 => (GlcNAc)2 (Man)5 (Asn)1. G10694 + 3 H2O <=> G00012 + 3 D-Mannose (R12479, EC 3.2.1.113). Catalysed by mannosyl-oligosaccharide alpha-1,2-mannosidase: SPSK_00397, SPSK_00737, SPSK_05081, SPSK_08874.

## Further reactions
- (GlcNAc)4 (Man)3 (Asn)1 => (GlcNAc)5 (Man)3 (Asn)1. UDP-N-acetyl-D-glucosamine + G00015 <=> UDP + G00019 (R05986, EC 2.4.1.144). Catalysed by beta-1,4-mannosyl-glycoprotein beta-1,4-N-acetylglucosaminyltransferase: SPSK_03420.
- (Glc)3 (GlcNAc)2 (Man)9 (PP-Dol)1 + Protein asparagine => Dolichyl diphosphate + (Glc)3 (GlcNAc)2 (Man)9 (Asn)1. Protein asparagine + G00008 <=> Dolichyl diphosphate + G00009 (R05976, EC 2.4.99.18). Catalysed by dolichyl-diphosphooligosaccharide---protein glycosyltransferase: SPSK_00705; dolichyl-diphosphooligosaccharide---protein glycosyltransferase subunit 1 (ribophorin I): SPSK_05265; dolichyl-diphosphooligosaccharide---protein glycosyltransferase subunit 2 (ribophorin II): SPSK_03517; dolichyl-diphosphooligosaccharide---protein glycosyltransferase subunit DAD1/OST2: SPSK_03637; dolichyl-diphosphooligosaccharide---protein glycosyltransferase subunit 3/6: SPSK_05372; dolichyl-diphosphooligosaccharide---protein glycosyltransferase subunit DDOST/WBP1: SPSK_03295.
- GDP-mannose + Dolichyl phosphate => Dolichyl phosphate D-mannose. GDP-mannose + Dolichyl phosphate <=> GDP + Dolichyl phosphate D-mannose (R01009, EC 2.4.1.83). Catalysed by dolichol-phosphate mannosyltransferase: SPSK_10792; dolichol phosphate-mannose biosynthesis regulatory protein: SPSK_08145; dolichol-phosphate mannosyltransferase subunit 3: SPSK_02816.
- Dolichyl diphosphate => Dolichyl phosphate. Dolichyl diphosphate + H2O <=> Dolichyl phosphate + Orthophosphate (R01004, EC 3.6.1.43). Catalysed by dolichyldiphosphatase: SPSK_01227.
- Polyprenol => Dolichol. Dolichol + NADP+ <=> Polyprenol + NADPH + H+ (R12299, EC 1.3.1.94). Catalysed by 3-oxo-5-alpha-steroid 4-dehydrogenase 3 / polyprenol reductase: SPSK_02576.
- ditrans,polycis-Polyprenal => Dolichal. Dolichal + NADP+ <=> ditrans,polycis-Polyprenal + NADPH + H+ (R13444, EC 1.3.1.94). Catalysed by 3-oxo-5-alpha-steroid 4-dehydrogenase 3 / polyprenol reductase: SPSK_02576.

## Interactions and regulation (reference wiring, genes placed by orthology)
- SPSK_05990 [MAN1B] is linked to SPSK_00397 [MAN1A_C] group (SPSK_00397 [MAN1A_C], SPSK_00737 [MAN1A_C], SPSK_05081 [MAN1A_C], SPSK_08874 [MAN1A_C]) (relation type not given).

## Compounds on the reference map, across all species
GDP-mannose; Dolichyl phosphate; Dolichol; Dolichyl diphosphate; Dolichyl beta-D-glucosyl phosphate; Protein asparagine; Dolichyl phosphate D-mannose; Polyprenol; ditrans,polycis-Polyprenal; Dolichal; N-Acetyl-D-glucosaminyldiphosphodolichol; N,N'-Chitobiosyldiphosphodolichol; (GlcNAc)2 (Man)1 (PP-Dol)1; (GlcNAc)2 (Man)2 (PP-Dol)1; (GlcNAc)2 (Man)3 (PP-Dol)1; (GlcNAc)2 (Man)5 (PP-Dol)1; (GlcNAc)2 (Man)9 (PP-Dol)1; (Glc)3 (GlcNAc)2 (Man)9 (PP-Dol)1; (Glc)3 (GlcNAc)2 (Man)9 (Asn)1; (Glc)1 (GlcNAc)2 (Man)9 (Asn)1; (GlcNAc)2 (Man)9 (Asn)1; (GlcNAc)2 (Man)5 (Asn)1; (GlcNAc)3 (Man)5 (Asn)1; (GlcNAc)3 (Man)3 (Asn)1; (GlcNAc)4 (Man)3 (Asn)1; Core fucose; (Gal)2 (GlcNAc)4 (LFuc)1 (Man)3 (Asn)1; DS 3; (GlcNAc)5 (Man)3 (Asn)1; (GlcNAc)5 (Man)3 (Asn)1; (GlcNAc)6 (Man)3 (Asn)1; (GlcNAc)7 (Man)3 (Asn)1; (Glc)2 (GlcNAc)2 (Man)9 (Asn)1; (GlcNAc)2 (Man)4 (PP-Dol)1; (GlcNAc)2 (Man)6 (PP-Dol)1; (GlcNAc)2 (Man)7 (PP-Dol)1; (GlcNAc)2 (Man)8 (PP-Dol)1; (Glc)1 (GlcNAc)2 (Man)9 (PP-Dol)1; (Glc)2 (GlcNAc)2 (Man)9 (PP-Dol)1; (GlcNAc)2 (Man)8 (Asn)1

## Modules complete in this genome
- N-glycan precursor biosynthesis (M00055)
- N-glycosylation by oligosaccharyltransferase (M00072)
- N-glycan precursor trimming (M00073)

## Related pathways
- Fructose and mannose metabolism; Other glycan degradation; Various types of N-glycan biosynthesis; Mannose type O-glycan biosynthesis; Amino sugar and nucleotide sugar metabolism; Glycosylphosphatidylinositol (GPI)-anchor biosynthesis; Terpenoid backbone biosynthesis
